IMP biosynthesis via salvage pathway in Globicatella sulfidifaciens DSM 15739

Class: Purine metabolism. Proteins placed by automatic annotation (unreviewed entries).

Sub-pathway: IMP from hypoxanthine
Step 1 of 1: hypoxanthine phosphoribosyltransferase (EC 2.4.2.8). Genes: SAMN02746011_00095 (A0A1T4JKX2)
  GMP + diphosphate = guanine + 5-phospho-alpha-D-ribose 1-diphosphate [RHEA:25424]
  IMP + diphosphate = hypoxanthine + 5-phospho-alpha-D-ribose 1-diphosphate [RHEA:17973]
